Riboflavin metabolism - Aquipseudomonas alcaligenes
KEGG pathway palc00740
Organism: Aquipseudomonas alcaligenes (Prokaryotes > Bacteria > other Gammaproteobacteria > Aquipseudomonas)
Derived from the reference map by orthology, which does not show that the pathway is active here.
Only part of this genome's gene assignments is listed here.
Class: Metabolism > Metabolism of cofactors and vitamins

[Riboflavin biosynthesis, plants and bacteria, GTP => riboflavin/FMN/FAD (module M00125, complete in this genome)]
1. GTP => 2,5-Diamino-6-(5-phospho-D-ribosylamino)pyrimidin-4(3H)-one. GTP + 4 H2O <=> Formate + 2,5-Diamino-6-(5-phospho-D-ribosylamino)pyrimidin-4(3H)-one + 2 Orthophosphate (R00425, EC 3.5.4.25). Catalysed by GTP cyclohydrolase II: A0T30_19440; 3,4-dihydroxy 2-butanone 4-phosphate synthase / GTP cyclohydrolase II: A0T30_19475.
2. 2,5-Diamino-6-(5-phospho-D-ribosylamino)pyrimidin-4(3H)-one => 5-Amino-6-(5'-phosphoribosylamino)uracil. 2,5-Diamino-6-(5-phospho-D-ribosylamino)pyrimidin-4(3H)-one + H2O <=> 5-Amino-6-(5'-phosphoribosylamino)uracil + Ammonia (R03459, EC 3.5.4.26). Catalysed by diaminohydroxyphosphoribosylaminopyrimidine deaminase / 5-amino-6-(5-phosphoribosylamino)uracil reductase: A0T30_19485.
3. 5-Amino-6-(5'-phosphoribosylamino)uracil => 5-Amino-6-(5'-phospho-D-ribitylamino)uracil. 5-Amino-6-(5'-phospho-D-ribitylamino)uracil + NADP+ <=> 5-Amino-6-(5'-phosphoribosylamino)uracil + NADPH + H+ (R03458, EC 1.1.1.193). Catalysed by diaminohydroxyphosphoribosylaminopyrimidine deaminase / 5-amino-6-(5-phosphoribosylamino)uracil reductase: A0T30_19485.
4. 5-Amino-6-(5'-phospho-D-ribitylamino)uracil => 5-Amino-6-(1-D-ribitylamino)uracil. 5-Amino-6-(5'-phospho-D-ribitylamino)uracil + H2O <=> 5-Amino-6-(1-D-ribitylamino)uracil + Orthophosphate (R07280, EC 3.1.3.104). Catalysed by FMN hydrolase / 5-amino-6-(5-phospho-D-ribitylamino)uracil phosphatase: A0T30_00845.
5. New starting compound: D-Ribulose 5-phosphate => L-3,4-Dihydroxybutan-2-one 4-phosphate. D-Ribulose 5-phosphate <=> L-3,4-Dihydroxybutan-2-one 4-phosphate + Formate (R07281, EC 4.1.99.12). Catalysed by 3,4-dihydroxy 2-butanone 4-phosphate synthase / GTP cyclohydrolase II: A0T30_19475.
6. 5-Amino-6-(1-D-ribitylamino)uracil + L-3,4-Dihydroxybutan-2-one 4-phosphate => 6,7-Dimethyl-8-(D-ribityl)lumazine. 5-Amino-6-(1-D-ribitylamino)uracil + L-3,4-Dihydroxybutan-2-one 4-phosphate <=> 6,7-Dimethyl-8-(D-ribityl)lumazine + 2 H2O + Orthophosphate (R04457, EC 2.5.1.78). Catalysed by 6,7-dimethyl-8-ribityllumazine synthase: ribH (A0T30_19470).
7. 6,7-Dimethyl-8-(D-ribityl)lumazine => Riboflavin. 2 6,7-Dimethyl-8-(D-ribityl)lumazine <=> Riboflavin + 5-Amino-6-(1-D-ribitylamino)uracil (R00066, EC 2.5.1.9). Catalysed by riboflavin synthase: A0T30_19480.
8. Riboflavin => FMN. ATP + Riboflavin <=> ADP + FMN (R00549, EC 2.7.1.26). Catalysed by riboflavin kinase / FMN adenylyltransferase: A0T30_18850.
9. FMN => FAD. ATP + FMN <=> Diphosphate + FAD (R00161, EC 2.7.7.2). Catalysed by riboflavin kinase / FMN adenylyltransferase: A0T30_18850.

[Further reactions]
- FMN => Riboflavin. FMN + H2O <=> Riboflavin + Orthophosphate (R00548, EC 3.1.3.102). Catalysed by FMN hydrolase / 5-amino-6-(5-phospho-D-ribitylamino)uracil phosphatase: A0T30_00845.
- Reduced FMN => Dimethylbenzimidazole. Reduced FMN + Oxygen <=> Dimethylbenzimidazole + D-Erythrose 4-phosphate + H2O (R09083, EC 1.13.11.79). Catalysed by 5,6-dimethylbenzimidazole synthase: A0T30_08975.
- Dimethylallyl phosphate + Reduced FMN => Prenylated FMNH2. Dimethylallyl phosphate + Reduced FMN <=> Prenylated FMNH2 + Orthophosphate (R11225, EC 2.5.1.129). Catalysed by flavin prenyltransferase: A0T30_04985.
- FMN => Reduced FMN. Reduced FMN + NADP+ <=> FMN + NADPH + H+ (R05706, EC 1.5.1.38). Catalysed by FMN reductase: A0T30_02910.
- Dimethylallyl diphosphate => Dimethylallyl phosphate. Dimethylallyl diphosphate + H2O <=> Dimethylallyl phosphate + Orthophosphate (R12896, EC 3.6.1.-). Catalysed by ADP-ribose diphosphatase: nudF (A0T30_19330).

[Modules complete in this genome]
- Riboflavin biosynthesis, plants and bacteria, GTP => riboflavin/FMN/FAD (M00125)
